Pinene, camphor and geraniol degradation - Brucella sp. 2002734562
KEGG pathway bru00907
Organism: Brucella sp. 2002734562 (Prokaryotes > Bacteria > Alphaproteobacteria > Brucella)
Projected from a reference pathway through KEGG orthologs, so not all of it need apply to this organism.
Class: Metabolism > Metabolism of terpenoids and polyketides

## Reactions
- 3-Hydroxy-3-(4-methylpent-3-en-1-yl)glutaryl-CoA => 7-Methyl-3-oxo-6-octenoyl-CoA. 3-Hydroxy-3-(4-methylpent-3-en-1-yl)glutaryl-CoA <=> 7-Methyl-3-oxo-6-octenoyl-CoA + Acetate (R08090, EC 4.1.3.4). Catalysed by hydroxymethylglutaryl-CoA lyase: BFS01_00075.
- (2E)-5-Methylhexa-2,4-dienoyl-CoA => 3-Hydroxy-5-methylhex-4-enoyl-CoA. (2E)-5-Methylhexa-2,4-dienoyl-CoA + H2O <=> 3-Hydroxy-5-methylhex-4-enoyl-CoA (R08093, EC 4.2.1.17). Catalysed by enoyl-CoA hydratase: BFS01_10410, BFS01_15305; 3-hydroxyacyl-CoA dehydrogenase / enoyl-CoA hydratase / 3-hydroxybutyryl-CoA epimerase: BFS01_12515.
- 3-Hydroxy-5-methylhex-4-enoyl-CoA => 5-Methyl-3-oxo-4-hexenoyl-CoA. 3-Hydroxy-5-methylhex-4-enoyl-CoA + NAD+ <=> 5-Methyl-3-oxo-4-hexenoyl-CoA + NADH + H+ (R08094, EC 1.1.1.35). Catalysed by 3-hydroxyacyl-CoA dehydrogenase / enoyl-CoA hydratase / 3-hydroxybutyryl-CoA epimerase: BFS01_12515.
- cis-2-Methyl-5-isopropylhexa-2,5-dienoyl-CoA => 3-Hydroxy-2,6-dimethyl-5-methylene-heptanoyl-CoA. cis-2-Methyl-5-isopropylhexa-2,5-dienoyl-CoA + H2O <=> 3-Hydroxy-2,6-dimethyl-5-methylene-heptanoyl-CoA (R06411, EC 4.2.1.17). Catalysed by enoyl-CoA hydratase: BFS01_10410, BFS01_15305; 3-hydroxyacyl-CoA dehydrogenase / enoyl-CoA hydratase / 3-hydroxybutyryl-CoA epimerase: BFS01_12515.
- trans-2-Methyl-5-isopropylhexa-2,5-dienoyl-CoA => 3-Hydroxy-2,6-dimethyl-5-methylene-heptanoyl-CoA. trans-2-Methyl-5-isopropylhexa-2,5-dienoyl-CoA + H2O <=> 3-Hydroxy-2,6-dimethyl-5-methylene-heptanoyl-CoA (R06412, EC 4.2.1.17). Catalysed by enoyl-CoA hydratase: BFS01_10410, BFS01_15305; 3-hydroxyacyl-CoA dehydrogenase / enoyl-CoA hydratase / 3-hydroxybutyryl-CoA epimerase: BFS01_12515.
